Organism: Dorcoceras hygrometricum
Source: PlantRegMap
Method: promoter scan with the factor's binding motif, no further support

Genes with the motif in their promoter (225):
F511_00034, F511_00075, F511_00468, F511_00504, F511_00766, F511_00955, F511_00981, F511_01093, F511_01222, F511_01515, F511_01516, F511_01659, F511_01785, F511_01926, F511_02119, F511_02209, F511_02280, F511_02396, F511_02473, F511_02474, F511_02806, F511_02813, F511_02873, F511_03240, F511_03600,
F511_03892, F511_03939, F511_04015, F511_04691, F511_04755, F511_05244, F511_05816, F511_05990, F511_06060, F511_06234, F511_06275, F511_06553, F511_06926, F511_07016, F511_07017, F511_07261, F511_07950, F511_07980, F511_07987, F511_08500, F511_08902, F511_09043, F511_09112, F511_09357, F511_09416,
F511_09960, F511_10266, F511_10713, F511_10858, F511_10922, F511_11156, F511_11222, F511_11759, F511_11847, F511_12167, F511_12256, F511_12562, F511_12629, F511_12674, F511_12692, F511_12706, F511_13177, F511_13644, F511_13650, F511_14074, F511_14207, F511_14353, F511_15025, F511_15397, F511_15588,
F511_15593, F511_15645, F511_15652, F511_15653, F511_15738, F511_15912, F511_15978, F511_16047, F511_16280, F511_16385, F511_16415, F511_16981, F511_17022, F511_17023, F511_17172, F511_17372, F511_17473, F511_17475, F511_17484, F511_18039, F511_18373, F511_18588, F511_18872, F511_18935, F511_19744,
F511_20330, F511_20901, F511_21251, F511_21566, F511_21687, F511_21759, F511_21780, F511_21926, F511_21999, F511_22244, F511_22305, F511_22427, F511_23036, F511_23114, F511_23267, F511_23801, F511_23996, F511_24162, F511_24578, F511_24716, F511_24779, F511_26134, F511_26286, F511_26399, F511_26891,
F511_26964, F511_27114, F511_27886, F511_27980, F511_28200, F511_28317, F511_28730, F511_28785, F511_28800, F511_28850, F511_28955, F511_28977, F511_29395, F511_29447, F511_29450, F511_29524, F511_29968, F511_30420, F511_30785, F511_30903, F511_31700, F511_31941, F511_32431, F511_32555, F511_32589,
F511_32955, F511_33069, F511_33231, F511_33236, F511_33282, F511_33521, F511_33579, F511_33737, F511_33978, F511_34020, F511_34266, F511_34331, F511_34396, F511_34938, F511_35015, F511_35026, F511_35187, F511_35457, F511_35536, F511_35563, F511_35586, F511_35680, F511_35985, F511_36006, F511_36400,
F511_36551, F511_37188, F511_37282, F511_37292, F511_37363, F511_37390, F511_38640, F511_38694, F511_38706, F511_38816, F511_38940, F511_39288, F511_39402, F511_39871, F511_39897, F511_40215, F511_40979, F511_41467, F511_41517, F511_41557, F511_41806, F511_41923, F511_42125, F511_42215, F511_42216,
F511_42267, F511_42378, F511_42381, F511_42626, F511_42666, F511_42680, F511_42690, F511_42739, F511_42797, F511_43158, F511_43480, F511_43706, F511_43728, F511_43999, F511_44668, F511_44703, F511_44749, F511_45537, F511_45862, F511_46003, F511_46027, F511_46196, F511_46484, F511_47495, F511_47555

Regulon: F511_38840 targets
